One subsystem of AGORA2 Kluyvera cryocrescens NBRC 102467, a genome-scale metabolic model of Kluyvera cryocrescens NBRC 102467, version 2.01: 380 reactions (part 1 of 2).
Reactions are grouped by the subsystem they have in other AGORA2 strains.

1. (S)-propane-1,2-diol diffusion extracellular to periplasm
   (S)-propane-1,2-diol [extracellular] <=> (S)-propane-1,2-diol [periplasm]

2. S-Propane-1,2-diol facilitated transport, periplasmatic
   (S)-propane-1,2-diol [periplasm] <=> (S)-propane-1,2-diol [cytoplasm]

3. meso-2,6-Diaminoheptanedioate diffusion extracellular to periplasm
   meso-2,6-Diaminoheptanedioate [extracellular] <=> meso-2,6-Diaminoheptanedioate [periplasm]

4. meso-2,6-Diaminoheptanedioate transport via proton symport, reversible, periplasmatic
   meso-2,6-Diaminoheptanedioate [periplasm] + H+ [periplasm] <=> meso-2,6-Diaminoheptanedioate [cytoplasm] + H+ [cytoplasm]

5. 2-Dehydro-3-deoxy-D-gluconate diffusion extracellular to periplasm
   2-Dehydro-3-deoxy-D-gluconate [extracellular] <=> 2-Dehydro-3-deoxy-D-gluconate [periplasm]

6. 2-dehydro-3-deoxy-D-gluconate transport via proton symport, reversible, periplasmatic
   2-Dehydro-3-deoxy-D-gluconate [periplasm] + H+ [periplasm] <=> 2-Dehydro-3-deoxy-D-gluconate [cytoplasm] + H+ [cytoplasm]

7. 2-Hydroxyphenylacetate diffusion extracellular to periplasm
   2-Hydroxyphenylacetate [extracellular] <=> 2-Hydroxyphenylacetate [periplasm]

8. 2-Hydroxyphenylacetate transport in via proton symport reversible, periplasmatic
   2-Hydroxyphenylacetate [periplasm] + H+ [periplasm] <=> 2-Hydroxyphenylacetate [cytoplasm] + H+ [cytoplasm]

9. (3,4-dihydroxyphenyl)acetate diffusion extracellular to periplasm
   (3,4-dihydroxyphenyl)acetate [extracellular] <=> (3,4-dihydroxyphenyl)acetate [periplasm]

10. (3,4-dihydroxyphenyl)acetate transport in via proton symport reversible, periplasmatic
   (3,4-dihydroxyphenyl)acetate [periplasm] + H+ [periplasm] <=> (3,4-dihydroxyphenyl)acetate [cytoplasm] + H+ [cytoplasm]

11. 3-Hydroxyphenylacetate diffusion extracellular to periplasm
   3-Hydroxyphenylacetate [extracellular] <=> 3-Hydroxyphenylacetate [periplasm]

12. 3-Hydroxyphenylacetate transport in via proton symport reversible, periplasmatic
   3-Hydroxyphenylacetate [periplasm] + H+ [periplasm] <=> 3-Hydroxyphenylacetate [cytoplasm] + H+ [cytoplasm]

13. acetaldehyde diffusion extracellular to periplasm
   Acetaldehyde [extracellular] <=> Acetaldehyde [periplasm]

14. Acetaldehyde Reversible Transport, periplasmatic
   Acetaldehyde [periplasm] <=> Acetaldehyde [cytoplasm]

15. N-acetyl-D-glucosamine diffusion extracellular to periplasm
   N-acetyl-D-glucosamine [extracellular] <=> N-acetyl-D-glucosamine [periplasm]

16. N-Acetyl-D-glucosamine transport via PEP:Pyr PTS, periplasmatic
   N-acetyl-D-glucosamine [periplasm] + Phosphoenolpyruvate [cytoplasm] => N-acetyl-D-glucosamine 6-phosphate(2-) [cytoplasm] + Pyruvate [cytoplasm]

17. acetate diffusion extracellular to periplasm
   Acetate [extracellular] <=> Acetate [periplasm]

18. acetate transporter, periplasmatic
   Acetate [periplasm] <=> Acetate [cytoplasm]

19. Adenosine diffusion extracellular to periplasm
   Adenosine [extracellular] <=> Adenosine [periplasm]

20. Adenosine Transport Cnt3, periplasmatic
   Adenosine [periplasm] + H+ [periplasm] <=> Adenosine [cytoplasm] + H+ [cytoplasm]

21. Adenosylcobalamin diffusion extracellular to periplasm
   Adenosylcobalamin [extracellular] <=> Adenosylcobalamin [periplasm]

22. Adenosylcobalamin transport via ABC system, periplasmatic
   Adenosylcobalamin [periplasm] + ATP [cytoplasm] + H2O [cytoplasm] => Adenosylcobalamin [cytoplasm] + ADP [cytoplasm] + H+ [cytoplasm] + phosphate [cytoplasm]

23. 2-Oxoglutarate diffusion extracellular to periplasm
   2-Oxoglutarate [extracellular] <=> 2-Oxoglutarate [periplasm]

24. 2-oxoglutarate reversible transport via symport, periplasmatic
   2-Oxoglutarate [periplasm] + H+ [periplasm] <=> 2-Oxoglutarate [cytoplasm] + H+ [cytoplasm]

25. L-alanyl-L-aspartate diffusion extracellular to periplasm
   L-alanyl-L-aspartate [extracellular] <=> L-alanyl-L-aspartate [periplasm]

26. L-alanyl-L-aspartate transport via ABC system, periplasmatic
   L-alanyl-L-aspartate [periplasm] + ATP [cytoplasm] + H2O [cytoplasm] => ADP [cytoplasm] + L-alanyl-L-aspartate [cytoplasm] + H+ [cytoplasm] + phosphate [cytoplasm]

27. L-alanyl-L-glutamine diffusion extracellular to periplasm
   L-alanyl-L-glutamine [extracellular] <=> L-alanyl-L-glutamine [periplasm]

28. L-alanyl-L-glutamine transport via ABC system, periplasmatic
   L-alanyl-L-glutamine [periplasm] + ATP [cytoplasm] + H2O [cytoplasm] => ADP [cytoplasm] + L-alanyl-L-glutamine [cytoplasm] + H+ [cytoplasm] + phosphate [cytoplasm]

29. L-alanyl-L-glutamate diffusion extracellular to periplasm
   L-alanyl-L-glutamate [extracellular] <=> L-alanyl-L-glutamate [periplasm]

30. L-alanyl-L-glutamate transport via ABC system, periplasmatic
   L-alanyl-L-glutamate [periplasm] + ATP [cytoplasm] + H2O [cytoplasm] => ADP [cytoplasm] + L-alanyl-L-glutamate [cytoplasm] + H+ [cytoplasm] + phosphate [cytoplasm]

31. L-alanylglycine diffusion extracellular to periplasm
   L-alanylglycine [extracellular] <=> L-alanylglycine [periplasm]

32. L-alanylglycine transport via ABC system, periplasmatic
   L-alanylglycine [periplasm] + ATP [cytoplasm] + H2O [cytoplasm] => ADP [cytoplasm] + L-alanylglycine [cytoplasm] + H+ [cytoplasm] + phosphate [cytoplasm]

33. L-alanyl-L-histidine diffusion extracellular to periplasm
   L-alanyl-L-histidine [extracellular] <=> L-alanyl-L-histidine [periplasm]

34. L-alanyl-L-histidine transport via ABC system, periplasmatic
   L-alanyl-L-histidine [periplasm] + ATP [cytoplasm] + H2O [cytoplasm] => ADP [cytoplasm] + L-alanyl-L-histidine [cytoplasm] + H+ [cytoplasm] + phosphate [cytoplasm]

35. L-alanyl-L-leucine diffusion extracellular to periplasm
   L-alanyl-L-leucine [extracellular] <=> L-alanyl-L-leucine [periplasm]

36. L-alanyl-L-leucine transport via ABC system, periplasmatic
   L-alanyl-L-leucine [periplasm] + ATP [cytoplasm] + H2O [cytoplasm] => ADP [cytoplasm] + L-alanyl-L-leucine [cytoplasm] + H+ [cytoplasm] + phosphate [cytoplasm]

37. L-alanyl-L-threonine diffusion extracellular to periplasm
   L-alanyl-L-threonine [extracellular] <=> L-alanyl-L-threonine [periplasm]

38. L-alanyl-L-threonine transport via ABC system, periplasmatic
   L-alanyl-L-threonine [periplasm] + ATP [cytoplasm] + H2O [cytoplasm] => ADP [cytoplasm] + L-alanyl-L-threonine [cytoplasm] + H+ [cytoplasm] + phosphate [cytoplasm]

39. D-alanine diffusion extracellular to periplasm
   D-alanine [extracellular] <=> D-alanine [periplasm]

40. D-Alanine Transport via Proton Symport, periplasmatic
   D-alanine [periplasm] + H+ [periplasm] <=> D-alanine [cytoplasm] + H+ [cytoplasm]

41. L-alanine diffusion extracellular to periplasm
   L-alanine [extracellular] <=> L-alanine [periplasm]

42. L-Alanine Reversible Transport via Proton Symport, periplasmatic
   L-alanine [periplasm] + H+ [periplasm] <=> L-alanine [cytoplasm] + H+ [cytoplasm]

43. L-arabinose diffusion extracellular to periplasm
   L-arabinose [extracellular] <=> L-arabinose [periplasm]

44. L-arabinose transport via ABC system, periplasmatic, EC 3.6.3.17
   L-arabinose [periplasm] + ATP [cytoplasm] + H2O [cytoplasm] => ADP [cytoplasm] + L-arabinose [cytoplasm] + H+ [cytoplasm] + phosphate [cytoplasm]

45. L-arabinose transport via proton symport, periplasmatic
   L-arabinose [periplasm] + H+ [periplasm] <=> L-arabinose [cytoplasm] + H+ [cytoplasm]

46. Arbutin diffusion extracellular to periplasm
   Arbutin [extracellular] <=> Arbutin [periplasm]

47. arbutin transport via PEP:Pyr PTS, periplasmatic
   Arbutin [periplasm] + Phosphoenolpyruvate [cytoplasm] => Arbutin 6-phosphate [cytoplasm] + Pyruvate [cytoplasm]

48. L-arginine diffusion extracellular to periplasm
   L-arginine [extracellular] <=> L-arginine [periplasm]

49. L-arginine transport via ABC system, periplasmatic, EC 3.6.3.21
   L-arginine [periplasm] + ATP [cytoplasm] + H2O [cytoplasm] => ADP [cytoplasm] + L-arginine [cytoplasm] + H+ [cytoplasm] + phosphate [cytoplasm]

50. Y+Lat2 Utilized Transport, periplasmatic
   L-arginine [periplasm] + Ornithine [cytoplasm] <=> L-arginine [cytoplasm] + Ornithine [periplasm]

51. ornithine transport via ABC system, periplasmatic, EC 3.6.3.21
   ATP [cytoplasm] + H2O [cytoplasm] + Ornithine [periplasm] => ADP [cytoplasm] + H+ [cytoplasm] + Ornithine [cytoplasm] + phosphate [cytoplasm]

52. putrescine/ornithine antiporter, periplasmatic
   Ornithine [cytoplasm] + Putrescine [periplasm] <=> Ornithine [periplasm] + Putrescine [cytoplasm]

53. Ornithine diffusion extracellular to periplasm
   Ornithine [extracellular] <=> Ornithine [periplasm]

54. arsenite diffusion extracellular to periplasm
   arsenite [extracellular] <=> arsenite [periplasm]

55. arsenite transport via diffusion, periplasmatic
   arsenite [periplasm] <=> arsenite [cytoplasm]

56. arsenate diffusion extracellular to periplasm
   arsenate [extracellular] <=> arsenate [periplasm]

57. Arsenate transport via permease, periplasmatic
   arsenate [periplasm] <=> arsenate [cytoplasm]

58. L-aspartate diffusion extracellular to periplasm
   L-aspartate [extracellular] <=> L-aspartate [periplasm]

59. L-aspartate transport via ABC system, periplasmatic, EC 3.6.3.21
   L-aspartate [periplasm] + ATP [cytoplasm] + H2O [cytoplasm] => ADP [cytoplasm] + L-aspartate [cytoplasm] + H+ [cytoplasm] + phosphate [cytoplasm]

60. Aspartate transport via proton symport (2 H) irreversible, periplasmatic
   L-aspartate [periplasm] + 2 H+ [periplasm] => L-aspartate [cytoplasm] + 2 H+ [cytoplasm]

61. L-asparate transport via proton symport (3 H), periplasmatic
   L-aspartate [periplasm] + 3 H+ [periplasm] => L-aspartate [cytoplasm] + 3 H+ [cytoplasm]

62. L-aspartate transport in via proton symport, periplasmatic
   L-aspartate [periplasm] + H+ [periplasm] => L-aspartate [cytoplasm] + H+ [cytoplasm]

63. butanesulfonate diffusion extracellular to periplasm
   butanesulfonate [extracellular] <=> butanesulfonate [periplasm]

64. butanesulfonate transport via ABC system, periplasmatic
   ATP [cytoplasm] + butanesulfonate [periplasm] + H2O [cytoplasm] => ADP [cytoplasm] + butanesulfonate [cytoplasm] + H+ [cytoplasm] + phosphate [cytoplasm]

65. Benzamide transport via proton symport, periplasm
   Benzamide [periplasm] + H+ [periplasm] <=> Benzamide [cytoplasm] + H+ [cytoplasm]

66. beta-glucuronidase reaction product export Benzoate, periplasmatic
   benzoate [cytoplasm] => benzoate [periplasm]

67. benzoate diffusion extracellular to periplasm
   benzoate [extracellular] <=> benzoate [periplasm]

68. calcium(2+) diffusion extracellular to periplasm, EC 3.6.3.8
   calcium(2+) [extracellular] <=> calcium(2+) [periplasm]

69. Calcium transport via proton antiport, irreversible, periplasmatic
   calcium(2+) [periplasm] + H+ [cytoplasm] => calcium(2+) [cytoplasm] + H+ [periplasm]

70. Cob(I)alamin diffusion extracellular to periplasm
   Cob(I)alamin [extracellular] <=> Cob(I)alamin [periplasm]

71. Cob(1)alamin transport via ABC system, periplasmatic, EC 3.6.3.33
   ATP [cytoplasm] + Cob(I)alamin [periplasm] + H2O [cytoplasm] => ADP [cytoplasm] + Cob(I)alamin [cytoplasm] + H+ [cytoplasm] + phosphate [cytoplasm]

72. Cob(II)alamin diffusion extracellular to periplasm
   Cob(II)alamin [extracellular] <=> Cob(II)alamin [periplasm]

73. Cob(II)alamin transport via ABC system, periplasmatic
   ATP [cytoplasm] + Cob(II)alamin [periplasm] + H2O [cytoplasm] => ADP [cytoplasm] + Cob(II)alamin [cytoplasm] + H+ [cytoplasm] + phosphate [cytoplasm]

74. cadmium transport out via ABC system, periplasmatic
   ATP [cytoplasm] + Cadmium [cytoplasm] + H2O [cytoplasm] => ADP [cytoplasm] + Cadmium [periplasm] + H+ [cytoplasm] + phosphate [cytoplasm]

75. Cadmium diffusion extracellular to periplasm
   Cadmium [extracellular] <=> Cadmium [periplasm]

76. cellobiose diffusion extracellular to periplasm
   cellobiose [extracellular] <=> cellobiose [periplasm]

77. cellobiose transport via PEPPyr PTS, periplasmatic
   cellobiose [periplasm] + Phosphoenolpyruvate [cytoplasm] => 6-Phospho-beta-D-glucosyl-(1,4)-D-glucose [cytoplasm] + Pyruvate [cytoplasm]

78. L-cysteinylglycine diffusion extracellular to periplasm
   L-cysteinylglycine [extracellular] <=> L-cysteinylglycine [periplasm]

79. L-cysteinylglycine transport via ABC system, periplasmatic
   ATP [cytoplasm] + L-cysteinylglycine [periplasm] + H2O [cytoplasm] => ADP [cytoplasm] + L-cysteinylglycine [cytoplasm] + H+ [cytoplasm] + phosphate [cytoplasm]

80. Choline diffusion extracellular to periplasm
   Choline [extracellular] <=> Choline [periplasm]

81. choline transport via proton symport, reversible, periplasmatic
   Choline [periplasm] + H+ [periplasm] <=> Choline [cytoplasm] + H+ [cytoplasm]

82. Citrate diffusion extracellular to periplasm
   Citrate [extracellular] <=> Citrate [periplasm]

83. citrate transport in via proton symport, periplasmatic
   Citrate [periplasm] + H+ [periplasm] => Citrate [cytoplasm] + H+ [cytoplasm]

84. Citrate transport via succinate antiport, periplasmatic
   Citrate [periplasm] + Succinate [cytoplasm] <=> Citrate [cytoplasm] + Succinate [periplasm]

85. succinate transport via proton symport (2 H), periplasmatic
   2 H+ [periplasm] + Succinate [periplasm] => 2 H+ [cytoplasm] + Succinate [cytoplasm]

86. succinate transport via proton symport, periplasmatic
   H+ [periplasm] + Succinate [periplasm] <=> H+ [cytoplasm] + Succinate [cytoplasm]

87. Succintate transport via proton symport (3 H), periplasmatic
   3 H+ [periplasm] + Succinate [periplasm] => 3 H+ [cytoplasm] + Succinate [cytoplasm]

88. Succinate diffusion extracellular to periplasm
   Succinate [extracellular] <=> Succinate [periplasm]

89. iron (III) dicitrate transport via ABC system, periplasmatic
   ATP [cytoplasm] + 2 Citrate [periplasm] + Fe3+ [periplasm] + H2O [cytoplasm] => ADP [cytoplasm] + 2 Citrate [cytoplasm] + Fe3+ [cytoplasm] + H+ [cytoplasm] + phosphate [cytoplasm]

90. Chloride diffusion extracellular to periplasm
   Chloride [extracellular] <=> Chloride [periplasm]

91. Major Facilitator(MFS) TCDB:2.A.1.14.6, periplasmatic
   Chloride [periplasm] <=> Chloride [cytoplasm]

92. carbon dioxide diffusion extracellular to periplasm
   CO2 [extracellular] <=> CO2 [periplasm]

93. CO2 Transporter via Diffusion, periplasmatic
   CO2 [periplasm] <=> CO2 [cytoplasm]

94. Co2+ diffusion extracellular to periplasm
   Co2+ [extracellular] <=> Co2+ [periplasm]

95. cobalt transport in/out via permease (no H+), periplasmatic
   Co2+ [cytoplasm] <=> Co2+ [periplasm]

96. Cu2+ diffusion extracellular to periplasm
   Cu2+ [extracellular] <=> Cu2+ [periplasm]

97. Copper transport via ABC system, periplasmatic
   ATP [cytoplasm] + Cu2+ [periplasm] + H2O [cytoplasm] => ADP [cytoplasm] + Cu2+ [cytoplasm] + H+ [cytoplasm] + phosphate [cytoplasm]

98. Copper export via ATPase, periplasmatic
   ATP [cytoplasm] + Cu2+ [cytoplasm] + H2O [cytoplasm] => ADP [cytoplasm] + Cu2+ [periplasm] + H+ [cytoplasm] + phosphate [cytoplasm]

99. Cytidine diffusion extracellular to periplasm
   Cytidine [extracellular] <=> Cytidine [periplasm]

100. Cytidine Transport in via Proton Symport, Reversible, periplasmatic
   Cytidine [periplasm] + H+ [periplasm] <=> Cytidine [cytoplasm] + H+ [cytoplasm]

101. 2-deoxyadenosine diffusion extracellular to periplasm
   2-deoxyadenosine [extracellular] <=> 2-deoxyadenosine [periplasm]

102. deoxyadenosine transport in via proton symport reversible, periplasmatic
   2-deoxyadenosine [periplasm] + H+ [periplasm] <=> 2-deoxyadenosine [cytoplasm] + H+ [cytoplasm]

103. Deoxycytidine diffusion extracellular to periplasm
   Deoxycytidine [extracellular] <=> Deoxycytidine [periplasm]

104. deoxycytidine transport in via proton symport reversible, periplasmatic
   Deoxycytidine [periplasm] + H+ [periplasm] <=> Deoxycytidine [cytoplasm] + H+ [cytoplasm]

105. laurate diffusion extracellular to periplasm
   laurate [extracellular] <=> laurate [periplasm]

106. Fatty acid (dodecanoate) transport via facilitated irreversible diffusion, periplasmatic
   laurate [periplasm] <=> laurate [cytoplasm]

107. Deoxyguanosine diffusion extracellular to periplasm
   Deoxyguanosine [extracellular] <=> Deoxyguanosine [periplasm]

108. deoxyguanosine transport in via proton symport, periplasmatic
   Deoxyguanosine [periplasm] + H+ [periplasm] => Deoxyguanosine [cytoplasm] + H+ [cytoplasm]

109. 2,3-dihydroxicinnamic acid diffusion extracellular to periplasm
   2,3-dihydroxicinnamic acid [extracellular] <=> 2,3-dihydroxicinnamic acid [periplasm]

110. 2,3-dihydroxicinnamic acid transport in via proton symport reversible, periplasmatic
   2,3-dihydroxicinnamic acid [periplasm] + H+ [periplasm] <=> 2,3-dihydroxicinnamic acid [cytoplasm] + H+ [cytoplasm]

111. 3-(2,3-Dihydroxyphenyl)propanoate diffusion extracellular to periplasm
   3-(2,3-Dihydroxyphenyl)propanoate [extracellular] <=> 3-(2,3-Dihydroxyphenyl)propanoate [periplasm]

112. 3-(2,3-Dihydroxyphenyl)propanoate transport in via proton symport reversible, periplasmatic
   3-(2,3-Dihydroxyphenyl)propanoate [periplasm] + H+ [periplasm] <=> 3-(2,3-Dihydroxyphenyl)propanoate [cytoplasm] + H+ [cytoplasm]

113. Deoxyinosine diffusion extracellular to periplasm
   Deoxyinosine [extracellular] <=> Deoxyinosine [periplasm]

114. deoxyinosine transport in via proton symport, periplasmatic
   Deoxyinosine [periplasm] + H+ [periplasm] => Deoxyinosine [cytoplasm] + H+ [cytoplasm]

115. 2-deoxy-D-ribose diffusion extracellular to periplasm
   2-deoxy-D-ribose [extracellular] <=> 2-deoxy-D-ribose [periplasm]

116. Deoxyribose transport via ABC system, periplasmatic
   ATP [cytoplasm] + 2-deoxy-D-ribose [periplasm] + H2O [cytoplasm] => ADP [cytoplasm] + 2-deoxy-D-ribose [cytoplasm] + H+ [cytoplasm] + phosphate [cytoplasm]

117. Deoxyuridine diffusion extracellular to periplasm
   Deoxyuridine [extracellular] <=> Deoxyuridine [periplasm]

118. deoxyuridine transport in via proton symport, periplasmatic
   Deoxyuridine [periplasm] + H+ [periplasm] => Deoxyuridine [cytoplasm] + H+ [cytoplasm]

119. ethanesulfonate diffusion extracellular to periplasm
   ethanesulfonate [extracellular] <=> ethanesulfonate [periplasm]

120. ethanesulfonate transport via ABC system, periplasmatic
   ATP [cytoplasm] + ethanesulfonate [periplasm] + H2O [cytoplasm] => ADP [cytoplasm] + ethanesulfonate [cytoplasm] + H+ [cytoplasm] + phosphate [cytoplasm]

121. ethanol diffusion extracellular to periplasm
   Ethanol [extracellular] <=> Ethanol [periplasm]

122. ethanol reversible transport via proton symport, periplasmatic
   Ethanol [periplasm] + H+ [periplasm] <=> Ethanol [cytoplasm] + H+ [cytoplasm]

123. Fe2+ diffusion extracellular to periplasm
   Fe2+ [extracellular] <=> Fe2+ [periplasm]

124. iron (II) transport via ABC system, periplasmatic
   ATP [cytoplasm] + Fe2+ [periplasm] + H2O [cytoplasm] => ADP [cytoplasm] + Fe2+ [cytoplasm] + H+ [cytoplasm] + phosphate [cytoplasm]

125. Fe3+ diffusion extracellular to periplasm
   Fe3+ [extracellular] <=> Fe3+ [periplasm]

126. iron (III) transport via ABC system, periplasmatic, EC 3.6.3.30
   ATP [cytoplasm] + Fe3+ [periplasm] + H2O [cytoplasm] => ADP [cytoplasm] + Fe3+ [cytoplasm] + H+ [cytoplasm] + phosphate [cytoplasm]

127. iron III transport, periplasmatic
   Fe3+ [periplasm] => Fe3+ [cytoplasm]

128. Ferrichrome diffusion extracellular to periplasm
   Ferrichrome [extracellular] <=> Ferrichrome [periplasm]

129. Ferrichrome transport via ABC module, periplasmatic, EC 3.6.3.34
   ATP [cytoplasm] + Ferrichrome [periplasm] + H2O [cytoplasm] => ADP [cytoplasm] + Ferrichrome [cytoplasm] + H+ [cytoplasm] + phosphate [cytoplasm]

130. Formate diffusion extracellular to periplasm
   Formate [extracellular] <=> Formate [periplasm]

131. formate transport in via proton symport, periplasmatic
   Formate [periplasm] + H+ [periplasm] <=> Formate [cytoplasm] + H+ [cytoplasm]

132. D-Fructose diffusion extracellular to periplasm
   D-Fructose [extracellular] <=> D-Fructose [periplasm]

133. D-fructose transport via PEP:Pyr PTS, periplasmatic
   D-Fructose [periplasm] + Phosphoenolpyruvate [cytoplasm] => D-Fructose 1-phosphate [cytoplasm] + Pyruvate [cytoplasm]

134. L-Fucose 1-phosphate diffusion extracellular to periplasm
   L-Fucose 1-phosphate [extracellular] <=> L-Fucose 1-phosphate [periplasm]

135. Fucose 1-phosphate transport via phosphate antiport, periplasmatic
   L-Fucose 1-phosphate [periplasm] + 2 phosphate [cytoplasm] <=> L-Fucose 1-phosphate [cytoplasm] + 2 phosphate [periplasm]

136. Fumarate diffusion extracellular to periplasm
   Fumarate [extracellular] <=> Fumarate [periplasm]

137. Fumarate transport via proton symport (2 H), periplasmatic
   Fumarate [periplasm] + 2 H+ [periplasm] => Fumarate [cytoplasm] + 2 H+ [cytoplasm]

138. Fumarate transport via diffusion, periplasmatic
   Fumarate [cytoplasm] <=> Fumarate [periplasm]

139. D-Glucose 6-phosphate diffusion extracellular to periplasm
   D-Glucose 6-phosphate [extracellular] <=> D-Glucose 6-phosphate [periplasm]

140. Glucose-6-phosphate transport via phosphate antiport, periplasmatic
   D-Glucose 6-phosphate [periplasm] + 2 phosphate [cytoplasm] => D-Glucose 6-phosphate [cytoplasm] + 2 phosphate [periplasm]

141. D-Galactonate diffusion extracellular to periplasm
   D-Galactonate [extracellular] <=> D-Galactonate [periplasm]

142. D-galactonate transport via proton symport, reversible, periplasmatic
   D-Galactonate [periplasm] + H+ [periplasm] <=> D-Galactonate [cytoplasm] + H+ [cytoplasm]

143. D-Galactarate diffusion extracellular to periplasm
   D-Galactarate [extracellular] <=> D-Galactarate [periplasm]

144. galactarate transport in via proton symport, periplasmatic
   D-Galactarate [periplasm] + H+ [periplasm] <=> D-Galactarate [cytoplasm] + H+ [cytoplasm]

145. galactitol diffusion extracellular to periplasm
   galactitol [extracellular] <=> galactitol [periplasm]

146. Galactitol transport via PEP:Pyr PTS, periplasmatic
   galactitol [periplasm] + Phosphoenolpyruvate [cytoplasm] => Galactitol 1-phosphate [cytoplasm] + Pyruvate [cytoplasm]

147. galacturonate transport in via proton symport, periplasmatic
   D-Galacturonate [cytoplasm] + H+ [cytoplasm] <=> D-Galacturonate [periplasm] + H+ [periplasm]

148. D-Galacturonate diffusion extracellular to periplasm
   D-Galacturonate [extracellular] <=> D-Galacturonate [periplasm]

149. D-Galactose diffusion extracellular to periplasm
   D-Galactose [extracellular] <=> D-Galactose [periplasm]

150. D-galactose transport via ABC system, periplasmatic, EC 3.6.3.17
   ATP [cytoplasm] + D-Galactose [periplasm] + H2O [cytoplasm] => ADP [cytoplasm] + D-Galactose [cytoplasm] + H+ [cytoplasm] + phosphate [cytoplasm]

151. D-Galactose Transport via Proton Symport, periplasmatic
   D-Galactose [periplasm] + 2 H+ [periplasm] <=> D-Galactose [cytoplasm] + 2 H+ [cytoplasm]

152. D-Glucosamine diffusion extracellular to periplasm
   D-Glucosamine [extracellular] <=> D-Glucosamine [periplasm]

153. D-glucosamine transport via PEP:Pyr PTS, periplasmatic
   D-Glucosamine [periplasm] + Phosphoenolpyruvate [cytoplasm] => D-Glucosamine 6-phosphate [cytoplasm] + Pyruvate [cytoplasm]

154. glycolaldehyde diffusion extracellular to periplasm
   glycolaldehyde [extracellular] <=> glycolaldehyde [periplasm]

155. Glycoaldehydye reversible transport, periplasmatic
   glycolaldehyde [periplasm] <=> glycolaldehyde [cytoplasm]

156. D-gluconate diffusion extracellular to periplasm
   D-gluconate [extracellular] <=> D-gluconate [periplasm]

157. D-gluconate transport via proton symport, reversible, periplasmatic
   D-gluconate [periplasm] + H+ [periplasm] <=> D-gluconate [cytoplasm] + H+ [cytoplasm]

158. D-glucarate(2-) diffusion extracellular to periplasm
   D-glucarate(2-) [extracellular] <=> D-glucarate(2-) [periplasm]

159. glucarate transport in via proton symport, periplasmatic
   D-glucarate(2-) [periplasm] + H+ [periplasm] <=> D-glucarate(2-) [cytoplasm] + H+ [cytoplasm]

160. D-glucuronate diffusion extracellular to periplasm
   D-glucuronate [extracellular] <=> D-glucuronate [periplasm]

161. glucuronate transport in via proton symport, periplasmatic
   D-glucuronate [periplasm] + H+ [periplasm] <=> D-glucuronate [cytoplasm] + H+ [cytoplasm]

162. D-glucose diffusion extracellular to periplasm
   D-glucose [extracellular] <=> D-glucose [periplasm]

163. D-glucose transport via ABC system, periplasmatic, EC 3.6.3.17
   ATP [cytoplasm] + D-glucose [periplasm] + H2O [cytoplasm] => ADP [cytoplasm] + D-glucose [cytoplasm] + H+ [cytoplasm] + phosphate [cytoplasm]

164. D-glucose transport via PEP:Pyr PTS, periplasmatic
   D-glucose [periplasm] + Phosphoenolpyruvate [cytoplasm] => D-Glucose 6-phosphate [cytoplasm] + Pyruvate [cytoplasm]

165. L-glutamine diffusion extracellular to periplasm
   L-glutamine [extracellular] <=> L-glutamine [periplasm]

166. L-glutamine transport via ABC system, periplasmatic, EC 3.6.3.21
   ATP [cytoplasm] + L-glutamine [periplasm] + H2O [cytoplasm] => ADP [cytoplasm] + L-glutamine [cytoplasm] + H+ [cytoplasm] + phosphate [cytoplasm]

167. L-glutamate diffusion extracellular to periplasm
   L-glutamate [extracellular] <=> L-glutamate [periplasm]

168. L-glutamate transport via ABC system, periplasmatic, EC 3.6.3.21
   ATP [cytoplasm] + L-glutamate [periplasm] + H2O [cytoplasm] => ADP [cytoplasm] + L-glutamate [cytoplasm] + H+ [cytoplasm] + phosphate [cytoplasm]

169. L-glutamate transport via proton symport, reversible, periplasmatic
   L-glutamate [periplasm] + H+ [periplasm] <=> L-glutamate [cytoplasm] + H+ [cytoplasm]

170. Major Facilitator (Mfs) Tcdb:2.A.18.6.3, periplasmatic
   L-glutamate [periplasm] + Sodium [periplasm] => L-glutamate [cytoplasm] + Sodium [cytoplasm]

171. Glycyl-L-asparagine diffusion extracellular to periplasm
   Glycyl-L-asparagine [extracellular] <=> Glycyl-L-asparagine [periplasm]

172. Glycyl-L-asparagine transport via ABC system, periplasmatic
   ATP [cytoplasm] + Glycyl-L-asparagine [periplasm] + H2O [cytoplasm] => ADP [cytoplasm] + Glycyl-L-asparagine [cytoplasm] + H+ [cytoplasm] + phosphate [cytoplasm]

173. Glycyl-L-aspartate diffusion extracellular to periplasm
   Glycyl-L-aspartate [extracellular] <=> Glycyl-L-aspartate [periplasm]

174. Glycyl-L-aspartate transport via ABC system, periplasmatic
   ATP [cytoplasm] + Glycyl-L-aspartate [periplasm] + H2O [cytoplasm] => ADP [cytoplasm] + Glycyl-L-aspartate [cytoplasm] + H+ [cytoplasm] + phosphate [cytoplasm]

175. glycine betaine diffusion extracellular to periplasm
   glycine betaine [extracellular] <=> glycine betaine [periplasm]

176. Glycine betaine transport via ABC system, periplasmatic
   ATP [cytoplasm] + glycine betaine [periplasm] + H2O [cytoplasm] => ADP [cytoplasm] + glycine betaine [cytoplasm] + H+ [cytoplasm] + phosphate [cytoplasm]

177. Glycerol 3-phosphate diffusion extracellular to periplasm
   Glycerol 3-phosphate [extracellular] <=> Glycerol 3-phosphate [periplasm]

178. sn-Glycerol 3-phosphate transport via ABC system, periplasmatic, EC 3.6.3.20
   ATP [cytoplasm] + Glycerol 3-phosphate [periplasm] + H2O [cytoplasm] => ADP [cytoplasm] + Glycerol 3-phosphate [cytoplasm] + H+ [cytoplasm] + phosphate [cytoplasm]

179. Gly-Cys diffusion extracellular to periplasm
   Gly-Cys [extracellular] <=> Gly-Cys [periplasm]

180. Gly-Cys ABC transporter, periplasmatic
   ATP [cytoplasm] + Gly-Cys [periplasm] + H2O [cytoplasm] => ADP [cytoplasm] + Gly-Cys [cytoplasm] + H+ [cytoplasm] + phosphate [cytoplasm]

181. Glycerol diffusion extracellular to periplasm
   Glycerol [extracellular] <=> Glycerol [periplasm]

182. Glycerol Transport via Channel, periplasmatic
   Glycerol [cytoplasm] <=> Glycerol [periplasm]

183. Glycyl-L-glutamine diffusion extracellular to periplasm
   Glycyl-L-glutamine [extracellular] <=> Glycyl-L-glutamine [periplasm]

184. Glycyl-L-glutamine transport via ABC system, periplasmatic
   ATP [cytoplasm] + Glycyl-L-glutamine [periplasm] + H2O [cytoplasm] => ADP [cytoplasm] + Glycyl-L-glutamine [cytoplasm] + H+ [cytoplasm] + phosphate [cytoplasm]

185. Glycyl-L-glutamate diffusion extracellular to periplasm
   Glycyl-L-glutamate [extracellular] <=> Glycyl-L-glutamate [periplasm]

186. Glycyl-L-glutamate transport via ABC system, periplasmatic
   ATP [cytoplasm] + Glycyl-L-glutamate [periplasm] + H2O [cytoplasm] => ADP [cytoplasm] + Glycyl-L-glutamate [cytoplasm] + H+ [cytoplasm] + phosphate [cytoplasm]

187. Glycylleucine diffusion extracellular to periplasm
   Glycylleucine [extracellular] <=> Glycylleucine [periplasm]

188. Transport of Glycylleucine by the Apical Pept1 Amino Acid Transporters, periplasmatic
   Glycylleucine [periplasm] + H+ [periplasm] => Glycylleucine [cytoplasm] + H+ [cytoplasm]

Subsystem: Transport, periplasmatic